A KEGG organism pathway
Organism: Amycolatopsis mediterranei S699 (Prokaryotes > Bacteria > Actinomycetota > Amycolatopsis)
Derived from the reference map by orthology, which does not show that the pathway is active here.

Reaction sequence 1 (genes listed for only part of it)
1. Sulfur-carrier protein => Adenylyl-[sulfur-carrier protein]. Reaction R07459. No gene is listed for this step.
2. Adenylyl-[sulfur-carrier protein] => Thiocarboxy-[sulfur-carrier protein]. Reaction R07461. No gene is listed for this step.
3. New starting compound: Glycine => Iminoglycine. Glycine + Oxygen <=> Iminoglycine + Hydrogen peroxide (R07463, EC 1.4.3.19). Catalysed by glycine oxidase: RAM_44030.
4. 1-Deoxy-D-xylulose 5-phosphate + Iminoglycine + Thiocarboxy-[sulfur-carrier protein] => 2-[(2R,5Z)-2-Carboxy-4-methylthiazol-5(2H)-ylidene]ethyl phosphate. 1-Deoxy-D-xylulose 5-phosphate + Iminoglycine + Thiocarboxy-[sulfur-carrier protein] <=> 2-[(2R,5Z)-2-Carboxy-4-methylthiazol-5(2H)-ylidene]ethyl phosphate + Sulfur-carrier protein + 2 H2O (R10247, EC 2.8.1.10). Catalysed by thiazole synthase: RAM_44020.
5. 2-[(2R,5Z)-2-Carboxy-4-methylthiazol-5(2H)-ylidene]ethyl phosphate => 2-(2-Carboxy-4-methylthiazol-5-yl)ethyl phosphate. Reaction R09977. No gene is listed for this step.
6. New starting compound: Aminoimidazole ribotide => 4-Amino-2-methyl-5-(phosphooxymethyl)pyrimidine. Aminoimidazole ribotide + S-Adenosyl-L-methionine <=> 4-Amino-2-methyl-5-(phosphooxymethyl)pyrimidine + 5'-Deoxyadenosine + L-Methionine + Formate + CO (R03472, EC 4.1.99.17). Catalysed by phosphomethylpyrimidine synthase: RAM_43995.
7. 4-Amino-2-methyl-5-(phosphooxymethyl)pyrimidine => 4-Amino-5-hydroxymethyl-2-methylpyrimidine diphosphate. ATP + 4-Amino-2-methyl-5-(phosphooxymethyl)pyrimidine <=> ADP + 4-Amino-5-hydroxymethyl-2-methylpyrimidine diphosphate (R04509, EC 2.7.4.7). Catalysed by hydroxymethylpyrimidine/phosphomethylpyrimidine kinase: RAM_44000, RAM_44010.
8. 4-Amino-5-hydroxymethyl-2-methylpyrimidine diphosphate + 2-(2-Carboxy-4-methylthiazol-5-yl)ethyl phosphate => Thiamin monophosphate. 4-Amino-5-hydroxymethyl-2-methylpyrimidine diphosphate + 2-(2-Carboxy-4-methylthiazol-5-yl)ethyl phosphate <=> Thiamin monophosphate + Diphosphate + CO2 (R10712, EC 2.5.1.3). Catalysed by thiamine-phosphate pyrophosphorylase: thiE (RAM_44035).
9. Thiamin monophosphate => Thiamin diphosphate. ATP + Thiamin monophosphate <=> ADP + Thiamin diphosphate (R00617, EC 2.7.4.16). Catalysed by thiamine-monophosphate kinase: RAM_08860, RAM_34625.

Reaction sequence 2 (genes listed for only part of it)
1. 5-(2-Hydroxyethyl)-4-methylthiazole => 4-Methyl-5-(2-phosphooxyethyl)thiazole. Reaction R04448. No gene is listed for this step.
2. New starting compound: 4-Amino-5-hydroxymethyl-2-methylpyrimidine => 4-Amino-2-methyl-5-(phosphooxymethyl)pyrimidine. ATP + 4-Amino-5-hydroxymethyl-2-methylpyrimidine <=> ADP + 4-Amino-2-methyl-5-(phosphooxymethyl)pyrimidine (R03471, EC 2.7.1.49). Catalysed by hydroxymethylpyrimidine/phosphomethylpyrimidine kinase: RAM_44000, RAM_44010.
3. 4-Amino-2-methyl-5-(phosphooxymethyl)pyrimidine => 4-Amino-5-hydroxymethyl-2-methylpyrimidine diphosphate. Reaction R04509 (RAM_44000, RAM_44010), as in step 7 of reaction sequence 1.
4. 4-Amino-5-hydroxymethyl-2-methylpyrimidine diphosphate + 4-Methyl-5-(2-phosphooxyethyl)thiazole => Thiamin monophosphate. 4-Amino-5-hydroxymethyl-2-methylpyrimidine diphosphate + 4-Methyl-5-(2-phosphooxyethyl)thiazole <=> Diphosphate + Thiamin monophosphate (R03223, EC 2.5.1.3). Catalysed by thiamine-phosphate pyrophosphorylase: thiE.

Further reactions
* Thiamin monophosphate => Thiamine. Thiamin monophosphate + H2O <=> Thiamine + Orthophosphate (R02135, EC 3.1.3.1, 3.1.3.100). Catalysed by alkaline phosphatase: RAM_14070; ribosome biogenesis GTPase / thiamine phosphate phosphatase: RAM_41000.
* Thiamin diphosphate => Thiamin monophosphate. Thiamin diphosphate + H2O <=> Thiamin monophosphate + Orthophosphate (R00615, EC 3.6.1.-). Catalysed by ribosome biogenesis GTPase / thiamine phosphate phosphatase: RAM_41000.
* Thiamin diphosphate => Thiamin triphosphate. Thiamin diphosphate + ADP <=> Thiamin triphosphate + AMP (R11319, EC 2.7.4.3). Catalysed by adenylate kinase: RAM_03575.
* D-Glyceraldehyde 3-phosphate + Pyruvate => 1-Deoxy-D-xylulose 5-phosphate. Pyruvate + D-Glyceraldehyde 3-phosphate <=> 1-Deoxy-D-xylulose 5-phosphate + CO2 (R05636, EC 2.2.1.7). Catalysed by 1-deoxy-D-xylulose-5-phosphate synthase: RAM_13300.
* [Enzyme]-cysteine + L-Cysteine => [Enzyme]-S-sulfanylcysteine. [Enzyme]-cysteine + L-Cysteine <=> [Enzyme]-S-sulfanylcysteine + L-Alanine (R07460, EC 2.8.1.7). Catalysed by cysteine desulfurase: RAM_08435.

Compounds on the reference map, across all species
NAD+; Pyridoxal phosphate; Pyruvate; Glycine; Thiamin diphosphate; L-Tyrosine; L-Cysteine; D-Glyceraldehyde 3-phosphate; Thiamine; Thiamin monophosphate; 4-Amino-5-hydroxymethyl-2-methylpyrimidine; Thiamine acetic acid; Thiamin triphosphate; Aminoimidazole ribotide; 5-(2-Hydroxyethyl)-4-methylthiazole; 4-Methyl-5-(2-phosphooxyethyl)thiazole; 4-Amino-2-methyl-5-(phosphooxymethyl)pyrimidine; 4-Amino-5-hydroxymethyl-2-methylpyrimidine diphosphate; Thiamine aldehyde; 1-Deoxy-D-xylulose 5-phosphate; Iminoglycine; Sulfur-carrier protein; [Enzyme]-cysteine; [Enzyme]-S-sulfanylcysteine; Adenylyl-[sulfur-carrier protein]; Thiocarboxy-[sulfur-carrier protein]; N-Formyl-4-amino-5-aminomethyl-2-methylpyrimidine; 2-[(2R,5Z)-2-Carboxy-4-methylthiazol-5(2H)-ylidene]ethyl phosphate; 2-(2-Carboxy-4-methylthiazol-5-yl)ethyl phosphate; 4-Amino-5-aminomethyl-2-methylpyrimidine; ADP-5-ethyl-4-methylthiazole-2-carboxylate

The pathway described above: Thiamine metabolism - Amycolatopsis mediterranei S699
KEGG pathway amn00730
Class: Metabolism > Metabolism of cofactors and vitamins

Related pathways
* Glycolysis / Gluconeogenesis; Purine metabolism; Glycine, serine and threonine metabolism; Cysteine and methionine metabolism; Phenylalanine, tyrosine and tryptophan biosynthesis; Vitamin B6 metabolism
